NAD(+) biosynthesis in Paenibacillus baekrokdamisoli

Class: Cofactor biosynthesis. Proteins placed by automatic annotation (unreviewed entries).

Sub-pathway: iminoaspartate from L-aspartate (oxidase route)
Step 1 of 1: L-aspartate oxidase (EC 1.4.3.16). Genes: nadB (Back11_46690, A0A3G9JK08)
  L-aspartate + O2 = iminosuccinate + H2O2 [RHEA:25876]

Sub-pathway: nicotinate D-ribonucleotide from nicotinate
Step 1 of 1: nicotinate phosphoribosyltransferase (EC 6.3.4.21). Genes: pncB (Back11_36230, A0A3G9JE48)
  5-phospho-alpha-D-ribose 1-diphosphate + nicotinate + ATP + H2O = nicotinate beta-D-ribonucleotide + ADP + phosphate + diphosphate [RHEA:36163]

Sub-pathway: quinolinate from L-kynurenine
Step 2 of 3: kynureninase (EC 3.7.1.3). Genes: kynU (Back11_02180, A0A3G9J2F8)
  L-kynurenine + H2O = anthranilate + L-alanine + H(+) [RHEA:16813]
  3-hydroxy-L-kynurenine + H2O = 3-hydroxyanthranilate + L-alanine + H(+) [RHEA:25143]

Sub-pathway: quinolinate from iminoaspartate
Step 1 of 1: quinolinate synthase (EC 2.5.1.72). Genes: nadA (Back11_46700, A0A3G9J4P9)
  iminosuccinate + dihydroxyacetone phosphate = quinolinate + phosphate + 2 H2O + H(+) [RHEA:25888]

Sub-pathway: nicotinate D-ribonucleotide from quinolinate
Step 1 of 1: nicotinate-nucleotide diphosphorylase (carboxylating) (EC 2.4.2.19). Genes: Back11_46680 (A0A3G9JEC8)
  nicotinate beta-D-ribonucleotide + CO2 + diphosphate = quinolinate + 5-phospho-alpha-D-ribose 1-diphosphate + 2 H(+) [RHEA:12733]

Sub-pathway: deamido-NAD(+) from nicotinate D-ribonucleotide
Step 1 of 1: nicotinate-nucleotide adenylyltransferase (EC 2.7.7.18). Genes: nadD (Back11_26880, A0A3G9J8Z9)
  nicotinate beta-D-ribonucleotide + ATP + H(+) = deamido-NAD(+) + diphosphate [RHEA:22860]

Sub-pathway: NAD(+) from deamido-NAD(+) (ammonia route)
Step 1 of 1: NAD(+) synthase (EC 6.3.1.5). Genes: nadE (Back11_32370, A0A3G9IUF2)
  deamido-NAD(+) + NH4(+) + ATP = AMP + diphosphate + NAD(+) + H(+) [RHEA:21188]
